Pathway: Glyoxylate and dicarboxylate metabolism - Daktulosphaira vitifoliae (grape phylloxera)
KEGG pathway dvt00630
Organism: Daktulosphaira vitifoliae (grape phylloxera) (Eukaryotes > Animals > Insects > other Insecta)
Projected from a reference pathway through KEGG orthologs, so not all of it need apply to this organism.
Class: Metabolism > Carbohydrate metabolism

## Photorespiration (module M00532, partly present)
Step 1: D-Ribulose 1,5-bisphosphate => 2-Phosphoglycolate + 3-Phospho-D-glycerate. Reaction R03140. No gene is listed for this step.
Step 2: 2-Phosphoglycolate => Glycolate. 2-Phosphoglycolate + H2O <=> Glycolate + Orthophosphate (R01334, EC 3.1.3.18). Catalysed by phosphoglycolate phosphatase: 126906733.
Step 3: Glycolate + Oxygen <=> Glyoxylate + Hydrogen peroxide (R00475, EC 1.1.3.15). Catalysed by (S)-2-hydroxy-acid oxidase: 126903622, 126903623, 126906351.
Step 4: Hydrogen peroxide => Oxygen. 2 Hydrogen peroxide <=> Oxygen + 2 H2O (R00009, EC 1.11.1.6). Catalysed by catalase: 126903705.
Step 5: From the product of step 3: Glyoxylate + L-Glutamate => 2-Oxoglutarate + Glycine. Glycine + 2-Oxoglutarate <=> Glyoxylate + L-Glutamate (R00372, EC 2.6.1.44). Catalysed by alanine-glyoxylate transaminase / (R)-3-amino-2-methylpropionate-pyruvate transaminase: 126908714.
- Alternative to step 5: Glyoxylate => Glycine. L-Alanine + Glyoxylate <=> Pyruvate + Glycine (R00369, EC 2.6.1.44). Catalysed by alanine-glyoxylate transaminase / (R)-3-amino-2-methylpropionate-pyruvate transaminase: 126908714.
Step 6: Glycine => L-Serine. 5,10-Methylenetetrahydrofolate + Glycine + H2O <=> Tetrahydrofolate + L-Serine (R00945, EC 2.1.2.1). Catalysed by glycine hydroxymethyltransferase: Shmt (126906211).
Step 7: L-Serine + Glyoxylate => Hydroxypyruvate + Glycine. Reaction R00588. No gene is listed for this step.
Step 8: Hydroxypyruvate => D-Glycerate. D-Glycerate + NAD+ <=> Hydroxypyruvate + NADH + H+ (R01388, EC 1.1.1.81). Catalysed by glyoxylate/hydroxypyruvate reductase: 126899805, 126910490. Alternatively: D-Glycerate + NADP+ <=> Hydroxypyruvate + NADPH + H+ (R01392, EC 1.1.1.79, 1.1.1.81). Catalysed by glyoxylate/hydroxypyruvate reductase: 126899805, 126910490.
Step 9: D-Glycerate => 3-Phospho-D-glycerate. Reaction R01514. No gene is listed for this step.
Step 10: From the product of step 7: Glycine => Ammonia. Glycine + Tetrahydrofolate + NAD+ <=> 5,10-Methylenetetrahydrofolate + Ammonia + CO2 + NADH + H+ (R01221, EC 1.4.1.27). Catalysed by glycine cleavage system P protein (glycine dehydrogenase): 126903232; dihydrolipoyl dehydrogenase: 126902411; glycine cleavage system T protein (aminomethyltransferase): 126903801, 126907061; glycine cleavage system H protein: ppl (126903814).

## Glyoxylate cycle (module M00012, partly present)
Step 1: Acetyl-CoA + Oxaloacetate <=> Citrate. Citrate + CoA <=> Acetyl-CoA + H2O + Oxaloacetate (R00351, EC 2.3.3.1). Catalysed by citrate synthase: kdn (126896586).
Step 2: Citrate <=> cis-Aconitate. Citrate <=> cis-Aconitate + H2O (R01325, EC 4.2.1.3). Catalysed by aconitate hydratase: mAcon1 (126903570), 126906614.
Step 3: cis-Aconitate <=> Isocitrate. Isocitrate <=> cis-Aconitate + H2O (R01900, EC 4.2.1.3). Catalysed by aconitate hydratase: mAcon1, 126906614.
Step 4: Isocitrate => Glyoxylate. Reaction R00479. No gene is listed for this step.
Step 5: Acetyl-CoA + Glyoxylate => (S)-Malate. Reaction R00472 or R00473 then R10612. No gene is listed for this step.
Step 6: (S)-Malate <=> Oxaloacetate. (S)-Malate + NAD+ <=> Oxaloacetate + NADH + H+ (R00342, EC 1.1.1.37). Catalysed by malate dehydrogenase: Mdh1 (126896319); malate dehydrogenase: Mdh2 (126894647).

## Further reactions
- Acetyl-CoA => Acetoacetyl-CoA. 2 Acetyl-CoA <=> CoA + Acetoacetyl-CoA (R00238, EC 2.3.1.9). Catalysed by acetyl-CoA C-acetyltransferase: Acat2 (126895613), Acat1 (126907459).
- Glycolate <=> Glyoxylate. Glycolate + NADP+ <=> Glyoxylate + NADPH + H+ (R00465, EC 1.1.1.79). Catalysed by glyoxylate/hydroxypyruvate reductase: 126899805, 126910490.
- L-Glutamate => L-Glutamine. ATP + L-Glutamate + Ammonia <=> ADP + Orthophosphate + L-Glutamine (R00253, EC 6.3.1.2). Catalysed by glutamine synthetase: 126903988.
- Hydroxypyruvate <=> 2-Hydroxy-3-oxopropanoate (R01394, EC 5.3.1.22). Catalysed by hydroxypyruvate isomerase: Gip (126896911).
- D-Glycerate => 2-Phospho-D-glycerate. D-Glycerate + ATP <=> 2-Phospho-D-glycerate + ADP (R08572, EC 2.7.1.165). Catalysed by glycerate 2-kinase: 126894844, 126909307.
- Acetate => Acetyl-CoA. ATP + Acetate + CoA <=> AMP + Diphosphate + Acetyl-CoA (R00235, EC 6.2.1.1). Catalysed by acetyl-CoA synthetase: AcCoAS (126906373).
- 4-Hydroxy-2-oxoglutarate <=> Pyruvate + Glyoxylate (R00470, EC 4.1.3.16). Catalysed by 4-hydroxy-2-oxoglutarate aldolase: 126905103.
- N-Formylderivatives => Formate. L-Formylkynurenine + H2O <=> Formate + L-Kynurenine (R01959, EC 3.5.1.9). Catalysed by arylformamidase: 126901140.

## Modules complete in this genome
- Glycine cleavage system (M00621)
